Organism: Solanum lycopersicum
Source: MapMan bin assignment (MapMan store resource 539)

Genes assigned to this bin (1):
- LOC101262979 (eukaryotic translation initiation factor 3 subunit I)

MapMan bin: Protein biosynthesis > translation initiation > Pre-Initiation Complex (PIC) module > eIF3 mRNA-to-PIC binding complex > component eIF3i
Identifier: 17.3.1.3.9
Parent bin: Protein biosynthesis > translation initiation > Pre-Initiation Complex (PIC) module > eIF3 mRNA-to-PIC binding complex
